Organism: Carpinus fangiana
Source: MapMan bin assignment (PLAZA 5.0)

Genes assigned to this bin (3):
- Cfa001571
- Cfa015354
- Cfa017483

MapMan bin: External stimuli response > pathogen > pattern-triggered immunity (PTI) network > fungal elicitor response > protein kinase (PBL27/RLCK185)
Identifier: 26.9.1.2.3
Parent bin: External stimuli response > pathogen > pattern-triggered immunity (PTI) network > fungal elicitor response
